glutaminyl-tRNAgln biosynthesis via transamidation

Organism: Musa balbisiana
Source: MbalbisianaCyc enzyme list, placed on PMN pathways by enzyme name (computationally predicted pathway/genome database)

Identifier: PWY-5921
Pathway class: Aminoacyl-tRNA Charging
Linked pathways: L-glutamate -> L-glutamate Biosynthesis
Evidence in the reference record: computational

Summary (from the reference record of this pathway):
The production of glutaminyl-tRNA-gln can occur in two different ways. In Gram-negative bacteria and in the cytosol of eukaryotic cells, there are separate tRNA synthetases for charging tRNAgln with L-glutamine and tRNAGlu with L-glutamate (see tRNA charging). However, Gram-positive bacteria (such as Bacillus subtilis), archaea and the chloroplasts and mitochondria of eukaryotic cells lack a synthetase for charging tRNAgln with L-glutamine (although in some protists and fungi, it is imported from the cytosol into mitochondria). This results in a misacylation of tRNAgln with L-glutamate by a nondiscriminating glutamyl-tRNAGlx synthetase. A second enzyme, glutamyl-tRNAGln amidotransferase, is used to transamidate the misacylated glutamyl-tRNA(gln) to glutaminyl-tRNA-gln. In [PMID 9342321] and in [PMID 18441100]). Other tRNA-dependent amino acid transformations have been reported for asparaginyl-tRNA, selenocysteinyl-tRNA and formylmethionyl-tRNA (reviewed in [PMID 9048478]).

Reaction steps:
1. a tRNAGln + L-glutamate + ATP => an L-glutamyl-[tRNAGln] + AMP + diphosphate (EC 6.1.1.24; RXN-9386)
   no enzyme is linked to this step in the database
2. ATP + an L-glutamyl-[tRNAGln] => a 5-phosphooxy-L-glutamyl-[tRNAGln] + ADP (RXN-20082)
   no enzyme is linked to this step in the database
3. L-glutamine + H2O => L-glutamate + ammonia + H+ (EC 3.5.1.38, 3.5.1.2; GLUTAMIN-RXN)
   enzyme: glutaminase, encoded by ITC1587_BCHR2_G03722, ITC1587_BCHR10_G29254, ITC1587_BCHR9_G26356, ITC1587_BCHR2_G04100, ITC1587_BCHR5_G14652, ITC1587_BCHRUN_RANDOM_G34437, ITC1587_BCHR6_G16068, ITC1587_BCHR3_G07759, ITC1587_BCHR3_G07831, ITC1587_BCHR3_G06605, ITC1587_BCHR6_G16543, ITC1587_BCHR6_G16648, ITC1587_BCHR3_G08331, ITC1587_BCHR3_G08333, ITC1587_BCHRUN_RANDOM_G38528, ITC1587_BCHR7_G21197, ITC1587_BCHR7_G21199, ITC1587_BCHR6_G17978, ITC1587_BCHR6_G18417, ITC1587_BCHR8_G21818, ITC1587_BCHR7_G19218, ITC1587_BCHR4_G11479, ITC1587_BCHR8_G24231, ITC1587_BCHR8_G24496, ITC1587_BCHR8_G24822, ITC1587_BCHR1_G02304, ITC1587_BCHR1_G02780, ITC1587_BCHR9_G25390, ITC1587_BCHR9_G25455, ITC1587_BCHR9_G25806
4. a 5-phosphooxy-L-glutamyl-[tRNAGln] + ammonium => an L-glutaminyl-[tRNAGln] + phosphate + H+ (RXN-20083)
   no enzyme is linked to this step in the database
   follows step 2

Genes (30): ITC1587_BCHR2_G03722, ITC1587_BCHR10_G29254, ITC1587_BCHR9_G26356, ITC1587_BCHR2_G04100, ITC1587_BCHR5_G14652, ITC1587_BCHRUN_RANDOM_G34437, ITC1587_BCHR6_G16068, ITC1587_BCHR3_G07759, ITC1587_BCHR3_G07831, ITC1587_BCHR3_G06605, ITC1587_BCHR6_G16543, ITC1587_BCHR6_G16648, ITC1587_BCHR3_G08331, ITC1587_BCHR3_G08333, ITC1587_BCHRUN_RANDOM_G38528, ITC1587_BCHR7_G21197, ITC1587_BCHR7_G21199, ITC1587_BCHR6_G17978, ITC1587_BCHR6_G18417, ITC1587_BCHR8_G21818, ITC1587_BCHR7_G19218, ITC1587_BCHR4_G11479, ITC1587_BCHR8_G24231, ITC1587_BCHR8_G24496, ITC1587_BCHR8_G24822, ITC1587_BCHR1_G02304, ITC1587_BCHR1_G02780, ITC1587_BCHR9_G25390, ITC1587_BCHR9_G25455, ITC1587_BCHR9_G25806
